Roseitalea-porphyridii (paromita98/RECONSTRUCTION-OF-GENOME-SCALE-METABOLIC-MODEL): C4 photosynthetic carbon assimilation cycle, NAD-ME type
Organism: Roseitalea porphyridii
14 reactions and 13 genes.

1. carbonate hydro-lyase (carbon-dioxide-forming), EC 4.2.1.1
   H+ + H2CO3 <=> H2O + CO2  (cytosol)
   Genes: NZ_CP036532_1_1494043_1495233 and NZ_CP036532_1_1502157_1503080 and NZ_CP036532_1_1506849_1508132

2. (S)-malate:NAD+ oxidoreductase (decarboxylating), EC 1.1.1.38
   NAD + L-Malate => CO2 + Pyruvate + NADH  (cytosol)
   Genes: NZ_CP036532_1_2189627_2190799 or NZ_CP036532_1_625217_626428

3. ATP:pyruvate,phosphate phosphotransferase, EC 2.7.9.1
   Phosphate + Pyruvate + ATP => PPi + 2 H+ + AMP + Phosphoenolpyruvate  (cytosol)
   Genes: NZ_CP036532_1_1067565_1070156

4. phosphate:oxaloacetate carboxy-lyase (adding phosphate;phosphoenolpyruvate-forming), EC 4.1.1.31
   H2O + CO2 + Phosphoenolpyruvate => Phosphate + H+ + Oxaloacetate  (cytosol)

5. oxaloacetate carboxy-lyase (pyruvate-forming), EC 1.1.1.40
   H+ + Oxaloacetate => CO2 + Pyruvate  (cytosol)
   Genes: NZ_CP036532_1_3471193_3473034 or NZ_CP036532_1_2189591_2190793 or NZ_CP036532_1_625217_626428

6. L-Alanine:2-oxoglutarate aminotransferase, EC 2.6.1.2
   2-Oxoglutarate + L-Alanine <=> Pyruvate + L-Glutamate  (cytosol)

7. L-Aspartate:2-oxoglutarate aminotransferase, EC 2.6.1.1
   2-Oxoglutarate + L-Aspartate <=> L-Glutamate + Oxaloacetate  (cytosol)
   Genes: NZ_CP036532_1_2778055_2776874 or NZ_CP036532_1_3059299_3058163

8. L-Phenylalanine:2-oxoglutarate aminotransferase, EC 2.6.1.1, 2.6.1.57, 2.6.1.27
   2-Oxoglutarate + L-Phenylalanine <=> L-Glutamate + Phenylpyruvate  (cytosol)
   Genes: NZ_CP036532_1_2003136_2001997 or NZ_CP036532_1_2778055_2776880 or NZ_CP036532_1_3059299_3058163

9. L-Tyrosine:2-oxoglutarate aminotransferase, EC 2.6.1.1
   2-Oxoglutarate + L-Tyrosine <=> L-Glutamate + p-hydroxyphenylpyruvate  (cytosol)
   Genes: NZ_CP036532_1_2003136_2001997 or NZ_CP036532_1_2778055_2776874 or NZ_CP036532_1_3059299_3058163

10. L-Cysteine:2-oxoglutarate aminotransferase, EC 2.6.1.1
   2-Oxoglutarate + L-Cysteine <=> L-Glutamate + Mercaptopyruvate  (cytosol)
   Genes: NZ_CP036532_1_2778055_2776874 or NZ_CP036532_1_3059299_3058163

11. L-Cysteate:2-oxoglutarate aminotransferase, EC 2.6.1.1
   2-Oxoglutarate + L-Cysteate <=> L-Glutamate + 3-Sulfopyruvate  (cytosol)
   Genes: NZ_CP036532_1_2778055_2776874 or NZ_CP036532_1_3059299_3058163

12. 3-Sulfino-L-alanine:2-oxoglutarate aminotransferase, EC 2.6.1.1
   2-Oxoglutarate + 3-Sulfinoalanine <=> L-Glutamate + 3-Sulfinopyruvate  (cytosol)
   Genes: NZ_CP036532_1_2778055_2776874 or NZ_CP036532_1_3059299_3058163

13. L-erythro-4-Hydroxyglutamate:2-oxoglutarate aminotransferase, EC 2.6.1.1
   2-Oxoglutarate + (2S,4R)-2-amino-4-hydroxypentanedioate <=> L-Glutamate + (2R)-2-hydroxy-4-oxopentanedioate  (cytosol)
   Genes: NZ_CP036532_1_2778055_2776874 or NZ_CP036532_1_3059299_3058163

14. (S)-malate:NAD+ oxidoreductase, EC 1.1.1.37
   NAD + L-Malate <=> H+ + NADH + Oxaloacetate  (cytosol)
   Genes: NZ_CP036532_1_59208_60149